Selenocysteinyl-tRNA(Sec) biosynthesis in Pseudomonas jinjuensis

Class: Aminoacyl-tRNA biosynthesis. Proteins placed by automatic annotation (unreviewed entries).

Sub-pathway: L-seryl-tRNA(Sec) from L-serine and tRNA(Sec)
Step 1 of 1: serine--tRNA ligase (EC 6.1.1.11). Genes: serS (SAMN05216193_111104, A0A1H0JJB2)
  tRNA(Ser) + L-serine + ATP = L-seryl-tRNA(Ser) + AMP + diphosphate + H(+) [RHEA:12292]
  tRNA(Sec) + L-serine + ATP = L-seryl-tRNA(Sec) + AMP + diphosphate + H(+) [RHEA:42580]

Sub-pathway: selenocysteinyl-tRNA(Sec) from L-seryl-tRNA(Sec) (bacterial route)
Step 1 of 1: L-seryl-tRNA(Sec) selenium transferase (EC 2.9.1.1). Genes: selA (SAMN05216193_107102, A0A1H0G940)
  L-seryl-tRNA(Sec) + selenophosphate + H(+) = L-selenocysteinyl-tRNA(Sec) + phosphate [RHEA:22728]
